Organism: Acidihalobacter prosperus. Proteins placed by automatic annotation (unreviewed entries).

Sub-pathway: lipid IV(A) from (3R)-3-hydroxytetradecanoyl-[acyl-carrier-protein] and UDP-N-acetyl-alpha-D-glucosamine
Step 1 of 6: acyl-[acyl-carrier-protein]--UDP-N-acetylglucosamine O-acyltransferase (EC 2.3.1.129). Genes: lpxA (Thpro_020749, A0A1A6C8Z7)
  a (3R)-hydroxyacyl-[ACP] + UDP-N-acetyl-alpha-D-glucosamine = a UDP-3-O-[(3R)-3-hydroxyacyl]-N-acetyl-alpha-D-glucosamine + holo-[ACP] [RHEA:67812]
Step 2 of 6: UDP-3-O-acyl-N-acetylglucosamine deacetylase (EC 3.5.1.108). Genes: lpxC (Thpro_021394, A0A1A6C3C7)
  a UDP-3-O-[(3R)-3-hydroxyacyl]-N-acetyl-alpha-D-glucosamine + H2O = a UDP-3-O-[(3R)-3-hydroxyacyl]-alpha-D-glucosamine + acetate [RHEA:67816]
Step 4 of 6: UDP-2,3-diacylglucosamine diphosphatase (EC 3.6.1.54). Genes: lpxH (Thpro_020016, A0A1A6C6X7)
  UDP-2-N,3-O-bis[(3R)-3-hydroxytetradecanoyl]-alpha-D-glucosamine + H2O = 2-N,3-O-bis[(3R)-3-hydroxytetradecanoyl]-alpha-D-glucosaminyl 1-phosphate + UMP + 2 H(+) [RHEA:25213]
Step 6 of 6: tetraacyldisaccharide 4'-kinase (EC 2.7.1.130). Genes: lpxK (Thpro_020581, A0A1A6C8J0)
  a lipid A disaccharide + ATP = a lipid IVA + ADP + H(+) [RHEA:67840]

Pathway: lipid IV(A) biosynthesis (glycolipid biosynthesis) in Acidihalobacter prosperus.
